# Photosynthesis > photophosphorylation > photosystem II > LHC-II complex > component LHCb1/2/3

Organism: Fragaria vesca
Source: MapMan bin assignment (PLAZA 5.0)

Genes assigned to this bin (9):
FvH4_3g06110, FvH4_6g41000, FvH4_3g21020, FvH4_6g38450, FvH4_3g06120, FvH4_6g32440, FvH4_6g40970, FvH4_3g37660, FvH4_6g38460

Identifier: 1.1.1.1.1
Parent bin: Photosynthesis > photophosphorylation > photosystem II > LHC-II complex
